RNA biosynthesis > transcriptional co-regulation > PPD-KIX transcriptional co-regulator complex
Solanum tuberosum, MapMan bin assignment (Mercator4 v7, UniTato)

Identifier: 14.6.6
Parent bin: RNA biosynthesis > transcriptional co-regulation
Child terms with annotated genes: RNA biosynthesis > transcriptional co-regulation > PPD-KIX transcriptional co-regulator complex > component *(PEAPOD) (2); RNA biosynthesis > transcriptional co-regulation > PPD-KIX transcriptional co-regulator complex > component *(KIX) (2)

RNA biosynthesis > transcriptional co-regulation > PPD-KIX transcriptional co-regulator complex > component *(PEAPOD) (2):
Soltu.DM.06G034530, Soltu.DM.09G020260

RNA biosynthesis > transcriptional co-regulation > PPD-KIX transcriptional co-regulator complex > component *(KIX) (2):
- Soltu.DM.07G003520
- Soltu.DM.08G011270
